# Lipid metabolism > lipid degradation > fatty acid degradation > core beta-oxidation > multifunctional enzyme (MFP)

Organism: Calamus simplicifolius
Source: MapMan bin assignment (PLAZA 5.0)

Genes assigned to this bin (3):
- CALSI_Maker00039961
- CALSI_Maker00023753
- CALSI_Maker00043344

Identifier: 5.7.3.2.2
Parent bin: Lipid metabolism > lipid degradation > fatty acid degradation > core beta-oxidation
